Pathway: Pinene, camphor and geraniol degradation - Pantoea sp. At-9b
KEGG pathway pao00907
Organism: Pantoea sp. At-9b (Prokaryotes > Bacteria > Enterobacteria > Pantoea)
Projected from a reference pathway through KEGG orthologs, so not all of it need apply to this organism.
Class: Metabolism > Metabolism of terpenoids and polyketides

Reactions:
  Geraniol => Geranial. Geraniol + NADP+ <=> Geranial + NADPH + H+ (R03581, EC 1.1.1.183). Catalysed by alcohol/geraniol dehydrogenase (NADP+): Pat9b_5232.
  7-Methyl-3-oxo-6-octenoyl-CoA => 5-Methylhex-4-enoyl-CoA. 7-Methyl-3-oxo-6-octenoyl-CoA + CoA <=> 5-Methylhex-4-enoyl-CoA + Acetyl-CoA (R08091, EC 2.3.1.16). Catalysed by acetyl-CoA acyltransferase: Pat9b_0193, Pat9b_2787.
  (2E)-5-Methylhexa-2,4-dienoyl-CoA => 3-Hydroxy-5-methylhex-4-enoyl-CoA. (2E)-5-Methylhexa-2,4-dienoyl-CoA + H2O <=> 3-Hydroxy-5-methylhex-4-enoyl-CoA (R08093, EC 4.2.1.17). Catalysed by 3-hydroxyacyl-CoA dehydrogenase / enoyl-CoA hydratase / 3-hydroxybutyryl-CoA epimerase: Pat9b_2786; 3-hydroxyacyl-CoA dehydrogenase / enoyl-CoA hydratase / 3-hydroxybutyryl-CoA epimerase / enoyl-CoA isomerase: Pat9b_0194.
  3-Hydroxy-5-methylhex-4-enoyl-CoA => 5-Methyl-3-oxo-4-hexenoyl-CoA. 3-Hydroxy-5-methylhex-4-enoyl-CoA + NAD+ <=> 5-Methyl-3-oxo-4-hexenoyl-CoA + NADH + H+ (R08094, EC 1.1.1.35). Catalysed by 3-hydroxyacyl-CoA dehydrogenase / enoyl-CoA hydratase / 3-hydroxybutyryl-CoA epimerase: Pat9b_2786; 3-hydroxyacyl-CoA dehydrogenase / enoyl-CoA hydratase / 3-hydroxybutyryl-CoA epimerase / enoyl-CoA isomerase: Pat9b_0194.
  5-Methyl-3-oxo-4-hexenoyl-CoA => 3-Methylcrotonyl-CoA. 5-Methyl-3-oxo-4-hexenoyl-CoA + CoA <=> 3-Methylcrotonyl-CoA + Acetyl-CoA (R08095, EC 2.3.1.16). Catalysed by acetyl-CoA acyltransferase: Pat9b_0193, Pat9b_2787.
  cis-2-Methyl-5-isopropylhexa-2,5-dienoyl-CoA => 3-Hydroxy-2,6-dimethyl-5-methylene-heptanoyl-CoA. cis-2-Methyl-5-isopropylhexa-2,5-dienoyl-CoA + H2O <=> 3-Hydroxy-2,6-dimethyl-5-methylene-heptanoyl-CoA (R06411, EC 4.2.1.17). Catalysed by 3-hydroxyacyl-CoA dehydrogenase / enoyl-CoA hydratase / 3-hydroxybutyryl-CoA epimerase: Pat9b_2786; 3-hydroxyacyl-CoA dehydrogenase / enoyl-CoA hydratase / 3-hydroxybutyryl-CoA epimerase / enoyl-CoA isomerase: Pat9b_0194.
  trans-2-Methyl-5-isopropylhexa-2,5-dienoyl-CoA => 3-Hydroxy-2,6-dimethyl-5-methylene-heptanoyl-CoA. trans-2-Methyl-5-isopropylhexa-2,5-dienoyl-CoA + H2O <=> 3-Hydroxy-2,6-dimethyl-5-methylene-heptanoyl-CoA (R06412, EC 4.2.1.17). Catalysed by 3-hydroxyacyl-CoA dehydrogenase / enoyl-CoA hydratase / 3-hydroxybutyryl-CoA epimerase: Pat9b_2786; 3-hydroxyacyl-CoA dehydrogenase / enoyl-CoA hydratase / 3-hydroxybutyryl-CoA epimerase / enoyl-CoA isomerase: Pat9b_0194.
  Nerol => cis-Citral. Nerol + NADP+ <=> cis-Citral + NADPH + H+ (R08083, EC 1.1.1.183). Catalysed by alcohol/geraniol dehydrogenase (NADP+): Pat9b_5232.
